Pathway: Valine, leucine and isoleucine degradation - Pseudanabaena galeata
KEGG pathway pgx00280
Organism: Pseudanabaena galeata (Prokaryotes > Bacteria > Cyanobacteriota > Pseudanabaena)
The steps and any description are KEGG's general ones. This genome's genes are matched to them by orthology.
Only part of this genome's gene assignments is listed here.
Class: Metabolism > Amino acid metabolism

Reactions:
- Enzyme N6-(dihydrolipoyl)lysine => Enzyme N6-(lipoyl)lysine. Enzyme N6-(dihydrolipoyl)lysine + NAD+ <=> Enzyme N6-(lipoyl)lysine + NADH + H+ (R07618, EC 1.8.1.4). Catalysed by dihydrolipoyl dehydrogenase: lpdA (OA858_00650).
- (S)-Methylmalonate semialdehyde => Methylmalonate. (S)-Methylmalonate semialdehyde + NAD+ + H2O <=> Methylmalonate + NADH + H+ (R03869, EC 1.2.1.3). Catalysed by aldehyde dehydrogenase (NAD+): OA858_12395.
- Methylmalonate => (R)-Methylmalonyl-CoA. Methylmalonate + CoA + ATP <=> (R)-Methylmalonyl-CoA + AMP + Diphosphate (R03383, EC 6.2.1.-). Catalysed by malonyl-CoA/methylmalonyl-CoA synthetase: OA858_06875.
